FRS-mediated FGFR4 signaling

Organism: Gallus gallus
Source: Reactome R-GGA-5654712

Inferred computationally, by protein orthology, from the curated human pathway; names of forms and residue numbers follow that pathway's proteins.

Parent pathway: Downstream signaling of activated FGFR4

PMID: 10377388, 11447289, 9182757, 15863030, 16682955, 18452557

Steps in order:

Step 1: Activated FGFR4 binds FRS3
Reaction: FRS3 + Activated FGFR4 → Activated FGFR4:FRS3
Takes place in: plasma membrane
Where:
  Activated FGFR4 = any of Activated FGFR4 homodimer, Activated FGFR4 bound to FGF19:BetaKlotho
  Activated FGFR4 homodimer = complex of HS, 2 p-5Y-FGFR4, 2 FGFR4-binding FGFs
  HS = heparan sulfate
  p-5Y-FGFR4: with O4'-phospho-L-tyrosine at 643, O4'-phospho-L-tyrosine at 642, O4'-phospho-L-tyrosine at 719, O4'-phospho-L-tyrosine at 754, O4'-phospho-L-tyrosine at 764
  FGFR4-binding FGFs = any of FGF1, FGF2(143-288), FGF4(31-206), FGF8-1, FGF9, FGF16, FGF18, FGF19, FGF20, GalNAc-T178-FGF23(25-251)
  GalNAc-T178-FGF23(25-251): with O-(N-acetylamino)galactosyl-L-threonine at 178
  Activated FGFR4 bound to FGF19:BetaKlotho = complex of 2 p-5Y-FGFR4, 2 KLB, 2 FGF19
  Activated FGFR4:FRS3 = complex of FRS3, Activated FGFR4
PMID: 19187780, 10629055, 15094036, 9660748
Follows, from another pathway: Autocatalytic phosphorylation of FGFR4 (in FGFR4 ligand binding and activation); Autocatalytic phosphorylation of BetaKlotho-bound FGFR4 (in betaKlotho-mediated ligand binding)
Next: step 2

Step 2: Activated FGFR4 phosphorylates FRS3
Reaction: 5 ATP [cytosol] + Activated FGFR4:FRS3 [plasma membrane] → 5 ADP [cytosol] + Activated FGFR4:p-FRS3 [plasma membrane]
Catalyst: Activated FGFR4:FRS3 [plasma membrane], protein tyrosine kinase activity (EC 2.7.10.2)
Where:
  Activated FGFR4:p-FRS3 = complex of p-5Y-FRS3, Activated FGFR4
  p-5Y-FRS3: with O4'-phospho-L-tyrosine at 192, O4'-phospho-L-tyrosine at 287, O4'-phospho-L-tyrosine at 322, O4'-phospho-L-tyrosine at 417, O4'-phospho-L-tyrosine at 455
PMID: 12419216, 9182757
Next: step 7, step 5

Step 3: Activated FGFR4 binds FRS2
Reaction: Activated FGFR4 + FRS2(1-508) → Activated FGFR4:FRS2
Takes place in: plasma membrane
Where:
  Activated FGFR4:FRS2 = complex of Activated FGFR4, FRS2(1-508)
PMID: 18373495, 10629055, 9660748
Follows, from another pathway: Autocatalytic phosphorylation of FGFR4 (in FGFR4 ligand binding and activation); Autocatalytic phosphorylation of BetaKlotho-bound FGFR4 (in betaKlotho-mediated ligand binding)
Next: step 4

Step 4: Activated FGFR4 phosphorylates FRS2
Reaction: 6 ATP [cytosol] + Activated FGFR4:FRS2 [plasma membrane] → 6 ADP [cytosol] + Activated FGFR4:p-FRS2 [plasma membrane]
Catalyst: Activated FGFR4:FRS2 [plasma membrane], protein tyrosine kinase activity (EC 2.7.10.2)
Negative regulators: Activated FGFR4:p-8T-FRS2 [plasma membrane]
Where:
  Activated FGFR4:p-FRS2 = complex of phospho-FRS2(1-508) {O4'-phospho-L-tyrosine at 436, O4'-phospho-L-tyrosine at 196, O4'-phospho-L-tyrosine at 306, O4'-phospho-L-tyrosine at 349, O4'-phospho-L-tyrosine at 392, O4'-phospho-L-tyrosine at 471}, Activated FGFR4
  Activated FGFR4:p-8T-FRS2 = complex of Activated FGFR4, phospho-FRS2(2-508) {O-phospho-L-threonine at 132, O-phospho-L-threonine at 135, O-phospho-L-threonine at 138, O-phospho-L-threonine at 376, O-phospho-L-threonine at 452, O-phospho-L-threonine at 455, O-phospho-L-threonine at 458, O-phospho-L-threonine at 463}
PMID: 9632781, 12026167, 9182757, 8780727
Next: step 7, step 5
Leads on, in another pathway, to: Activated FGFR4:p-FRS2 binds GRB2:GAB1:PIK3R1 (in PI-3K cascade:FGFR4)

Step 5: Activated FGFR4:p-FRS binds GRB2:SOS1
Reaction: Activated FGFR4:p-FRS [plasma membrane] + GRB2-1:SOS1 [cytosol] → Activated FGFR4:p-FRS2:GRB2:SOS1 [plasma membrane]
Where:
  Activated FGFR4:p-FRS = any of Activated FGFR4:p-FRS2, Activated FGFR4:p-FRS3
  GRB2-1:SOS1 = complex of SOS1, GRB2-1
  Activated FGFR4:p-FRS2:GRB2:SOS1 = complex of Activated FGFR4:p-FRS, GRB2-1:SOS1
PMID: 11353842, 9182757, 7559490, 11447289, 8780727
Next: step 6
Leads on, in another pathway, to: RAS GEFs promote RAS nucleotide exchange (in RAF/MAP kinase cascade)

Step 6: Activated FGFR4:p-FRS2:GRB2:SOS1 activates RAS nucleotide exchange
Reaction: GTP [cytosol] + p21 RAS:GDP [plasma membrane] → p21 RAS:GTP [plasma membrane] + GDP [cytosol]
Catalyst: Activated FGFR4:p-FRS2:GRB2:SOS1 [plasma membrane], guanyl-nucleotide exchange factor activity
Where:
  p21 RAS:GDP = complex of mature p21 RAS, GDP
  mature p21 RAS = any of S-Farn-Me PalmS NRAS, S-Farn-Me-2xPalmS HRAS
  S-Farn-Me PalmS NRAS: with S-farnesyl-L-cysteine methyl ester at 186, S-palmitoyl-L-cysteine at 181
  S-Farn-Me-2xPalmS HRAS: with S-farnesyl-L-cysteine methyl ester at 186, S-palmitoyl-L-cysteine at 181, S-palmitoyl-L-cysteine at 184
  p21 RAS:GTP = complex of mature p21 RAS, GTP
PMID: 8493579

Step 7: Activated FGFR4:p-FRS bind to PPTN11
Reaction: Activated FGFR4:p-FRS [plasma membrane] + PTPN11 [cytosol] → Activated FGFR4:p-FRS:PTPN11 [plasma membrane]
Where:
  Activated FGFR4:p-FRS:PTPN11 = complex of Activated FGFR4:p-FRS, PTPN11
PMID: 14534538, 9632781
Next: step 9, step 8

Step 8: Activated FGFR4:p-FRS:p-PTPN11 activates RAS nucleotide exchange
Reaction: GTP [cytosol] + p21 RAS:GDP [plasma membrane] → p21 RAS:GTP [plasma membrane] + GDP [cytosol]
Activators (+): Activated FGFR4:p-FRS:p-PTPN11 [plasma membrane]
Where:
  Activated FGFR4:p-FRS:p-PTPN11 = complex of p-Y542,Y580-PTPN11, Activated FGFR4:p-FRS
  p-Y542,Y580-PTPN11: with O4'-phospho-L-tyrosine at 542, O4'-phospho-L-tyrosine at 580
PMID: 9632781, 17227708, 18452557

Step 9: Activated FGFR4 phosphorylates PPTN11
Reaction: 2 ATP [cytosol] + Activated FGFR4:p-FRS:PTPN11 [plasma membrane] → 2 ADP [cytosol] + Activated FGFR4:p-FRS:p-PTPN11 [plasma membrane]
Catalyst: Activated FGFR4:p-FRS:PTPN11 [plasma membrane], protein tyrosine kinase activity (EC 2.7.10.2)
PMID: 9299490, 14534538, 18373495
Leads on, in another pathway, to: Activated FGFR4:p-FRS2:p-PPTN11 binds GRB2:GAB1:PI3KR1 (in PI-3K cascade:FGFR4); p-CBL:GRB2 binds p-FRS2:activated FGFR4 (in Negative regulation of FGFR4 signaling)

Genes (19): FGF1, FGF16, FGF18, FGF19, FGF2, FGF20, FGF23, FGF4, FGF8, FGF9, FGFR4, FRS2, FRS3, GRB2, HRAS, KLB, NRAS, PTPN11, SOS1